Organism: Arenibacter nanhaiticus. Proteins placed by automatic annotation (unreviewed entries).

Sub-pathway: UMP from uridine
Step 1 of 1: uridine/cytidine kinase (EC 2.7.1.48). Genes: SAMN04487911_12048 (A0A1M6J4I6)
  cytidine + ATP = CMP + ADP + H(+) [RHEA:24674]
  uridine + ATP = UMP + ADP + H(+) [RHEA:16825]

Pathway: UMP biosynthesis via salvage pathway (pyrimidine metabolism) in Arenibacter nanhaiticus.
